Epigenetic regulation of adipogenesis genes by MLL3 and MLL4 complexes

Organism: Gallus gallus
Source: Reactome R-GGA-9851695

Inferred computationally, by protein orthology, from the curated human pathway; names of forms and residue numbers follow that pathway's proteins.

Evidence (PubMed): 28067305, 24368734, 18372346, 27157542, 27806304, 19047629, 29663555, 30335158, 32601106, 29263365

Part of: Epigenetic regulation of gene expression by MLL3 and MLL4 complexes
Child pathways:
- MLL4 and MLL3 complexes regulate expression of PPARG target genes in adipogenesis and hepatic steatosis

Genes (sub-pathways included) (48): A0A8V0YLZ9, ABL1, CDK5, CDK8, CREBBP, EP300, GPS2, H2A-IX, H2AC32, H2AX, H2B-I, H2B-V, H2B-VII, H2B-VIII, H2BK1, H3-I, H3-IX, H4-I, HDAC3, HIST1H2B5L, MED1, MED10, MED12, MED13, MED14, MED16, MED17, MED23, MED24, MED27, MED30, MED31, MED4, MED7, NCOA2, NCOA3, NCOR1, NCOR2, PPARG, PPARGC1A, PPARGC1B, RB1, RCJMB04_27h20, RXRA, SIRT1, TBL1XR1, TBLX1, WTIP